A KEGG organism pathway
Organism: Novosphingobium aromaticivorans (Prokaryotes > Bacteria > Alphaproteobacteria > Novosphingobium)
Projected from a reference pathway through KEGG orthologs, so not all of it need apply to this organism.

Reaction sequence 1
Step 1: Acetyl-[acyl-carrier protein] + Malonyl-[acyl-carrier protein] => Acetoacetyl-[acp]. Acetyl-[acyl-carrier protein] + Malonyl-[acyl-carrier protein] <=> Acetoacetyl-[acp] + CO2 + Acyl-carrier protein (R04355, EC 2.3.1.179). Catalysed by 3-oxoacyl-[acyl-carrier-protein] synthase II: Saro_1340.
Step 2: Acetoacetyl-[acp] <=> (3R)-3-Hydroxybutanoyl-[acyl-carrier protein]. (3R)-3-Hydroxybutanoyl-[acyl-carrier protein] + NADP+ <=> Acetoacetyl-[acp] + NADPH + H+ (R04533, EC 1.1.1.100). Catalysed by 3-oxoacyl-[acyl-carrier protein] reductase: Saro_3763, Saro_3807, Saro_1428, Saro_2510, Saro_1564, Saro_3608, Saro_3638, Saro_3776.
Step 3: (3R)-3-Hydroxybutanoyl-[acyl-carrier protein] <=> But-2-enoyl-[acyl-carrier protein]. (3R)-3-Hydroxybutanoyl-[acyl-carrier protein] <=> But-2-enoyl-[acyl-carrier protein] + H2O (R04428, EC 4.2.1.59). Catalysed by 3-hydroxyacyl-[acyl-carrier-protein] dehydratase: Saro_1379.
Step 4: But-2-enoyl-[acyl-carrier protein] <=> Butyryl-[acp]. Butyryl-[acp] + NAD+ <=> But-2-enoyl-[acyl-carrier protein] + NADH + H+ (R04429, EC 1.3.1.9). Catalysed by enoyl-[acyl-carrier protein] reductase I: Saro_0051; enoyl-[acyl-carrier protein] reductase II: Saro_3306. Alternatively: Butyryl-[acp] + NADP+ <=> But-2-enoyl-[acyl-carrier protein] + NADPH + H+ (R04430, EC 1.3.1.10). Catalysed by enoyl-[acyl-carrier protein] reductase I: Saro_0051.
Step 5: Butyryl-[acp] + Malonyl-[acyl-carrier protein] => 3-Oxohexanoyl-[acp]. Butyryl-[acp] + Malonyl-[acyl-carrier protein] <=> 3-Oxohexanoyl-[acp] + CO2 + Acyl-carrier protein (R04952, EC 2.3.1.179). Catalysed by 3-oxoacyl-[acyl-carrier-protein] synthase II: Saro_1340.
Step 6: 3-Oxohexanoyl-[acp] <=> (3R)-3-Hydroxyhexanoyl-[acyl-carrier protein]. (3R)-3-Hydroxyhexanoyl-[acyl-carrier protein] + NADP+ <=> 3-Oxohexanoyl-[acp] + NADPH + H+ (R04953, EC 1.1.1.100). Catalysed by 3-oxoacyl-[acyl-carrier protein] reductase: Saro_3763, Saro_3807, Saro_1428, Saro_2510, Saro_1564, Saro_3608, Saro_3638, Saro_3776.
Step 7: (3R)-3-Hydroxyhexanoyl-[acyl-carrier protein] <=> trans-Hex-2-enoyl-[acp]. (3R)-3-Hydroxyhexanoyl-[acyl-carrier protein] <=> trans-Hex-2-enoyl-[acp] + H2O (R04954, EC 4.2.1.59). Catalysed by 3-hydroxyacyl-[acyl-carrier-protein] dehydratase: Saro_1379.
Step 8: trans-Hex-2-enoyl-[acp] <=> Hexanoyl-[acp]. Hexanoyl-[acp] + NAD+ <=> trans-Hex-2-enoyl-[acp] + NADH + H+ (R04955, EC 1.3.1.9). Catalysed by enoyl-[acyl-carrier protein] reductase I: Saro_0051; enoyl-[acyl-carrier protein] reductase II: Saro_3306. Alternatively: Hexanoyl-[acp] + NADP+ <=> trans-Hex-2-enoyl-[acp] + NADPH + H+ (R04956, EC 1.3.1.10). Catalysed by enoyl-[acyl-carrier protein] reductase I: Saro_0051.
Step 9: Hexanoyl-[acp] + Malonyl-[acyl-carrier protein] => 3-Oxooctanoyl-[acp]. Hexanoyl-[acp] + Malonyl-[acyl-carrier protein] <=> 3-Oxooctanoyl-[acp] + CO2 + Acyl-carrier protein (R04957, EC 2.3.1.179). Catalysed by 3-oxoacyl-[acyl-carrier-protein] synthase II: Saro_1340.
Step 10: 3-Oxooctanoyl-[acp] <=> (3R)-3-Hydroxyoctanoyl-[acyl-carrier protein]. (3R)-3-Hydroxyoctanoyl-[acyl-carrier protein] + NADP+ <=> 3-Oxooctanoyl-[acp] + NADPH + H+ (R04536, EC 1.1.1.100). Catalysed by 3-oxoacyl-[acyl-carrier protein] reductase: Saro_3763, Saro_3807, Saro_1428, Saro_2510, Saro_1564, Saro_3608, Saro_3638, Saro_3776.
Step 11: (3R)-3-Hydroxyoctanoyl-[acyl-carrier protein] <=> trans-Oct-2-enoyl-[acp]. (3R)-3-Hydroxyoctanoyl-[acyl-carrier protein] <=> trans-Oct-2-enoyl-[acp] + H2O (R04537, EC 4.2.1.59). Catalysed by 3-hydroxyacyl-[acyl-carrier-protein] dehydratase: Saro_1379.
Step 12: trans-Oct-2-enoyl-[acp] <=> Octanoyl-[acp]. Octanoyl-[acp] + NAD+ <=> trans-Oct-2-enoyl-[acp] + NADH + H+ (R04958, EC 1.3.1.9). Catalysed by enoyl-[acyl-carrier protein] reductase I: Saro_0051; enoyl-[acyl-carrier protein] reductase II: Saro_3306. Alternatively: Octanoyl-[acp] + NADP+ <=> trans-Oct-2-enoyl-[acp] + NADPH + H+ (R04959, EC 1.3.1.10). Catalysed by enoyl-[acyl-carrier protein] reductase I: Saro_0051.
Step 13: Octanoyl-[acp] + Malonyl-[acyl-carrier protein] => 3-Oxodecanoyl-[acp]. Octanoyl-[acp] + Malonyl-[acyl-carrier protein] <=> 3-Oxodecanoyl-[acp] + CO2 + Acyl-carrier protein (R04960, EC 2.3.1.179). Catalysed by 3-oxoacyl-[acyl-carrier-protein] synthase II: Saro_1340.
Step 14: 3-Oxodecanoyl-[acp] <=> (3R)-3-Hydroxydecanoyl-[acyl-carrier protein]. (3R)-3-Hydroxydecanoyl-[acyl-carrier protein] + NADP+ <=> 3-Oxodecanoyl-[acp] + NADPH (R04534, EC 1.1.1.100). Catalysed by 3-oxoacyl-[acyl-carrier protein] reductase: Saro_3763, Saro_3807, Saro_1428, Saro_2510, Saro_1564, Saro_3608, Saro_3638, Saro_3776.
Step 15: (3R)-3-Hydroxydecanoyl-[acyl-carrier protein] <=> trans-Dec-2-enoyl-[acp]. (3R)-3-Hydroxydecanoyl-[acyl-carrier protein] <=> trans-Dec-2-enoyl-[acp] + H2O (R04535, EC 4.2.1.59). Catalysed by 3-hydroxyacyl-[acyl-carrier-protein] dehydratase: Saro_1379.
Step 16: trans-Dec-2-enoyl-[acp] <=> Decanoyl-[acp]. Decanoyl-[acp] + NAD+ <=> trans-Dec-2-enoyl-[acp] + NADH + H+ (R04961, EC 1.3.1.9). Catalysed by enoyl-[acyl-carrier protein] reductase I: Saro_0051; enoyl-[acyl-carrier protein] reductase II: Saro_3306. Alternatively: Decanoyl-[acp] + NADP+ <=> trans-Dec-2-enoyl-[acp] + NADPH + H+ (R04962, EC 1.3.1.10). Catalysed by enoyl-[acyl-carrier protein] reductase I: Saro_0051.
Step 17: Decanoyl-[acp] + Malonyl-[acyl-carrier protein] => 3-Oxododecanoyl-[acp]. Decanoyl-[acp] + Malonyl-[acyl-carrier protein] <=> 3-Oxododecanoyl-[acp] + CO2 + Acyl-carrier protein (R04963, EC 2.3.1.179). Catalysed by 3-oxoacyl-[acyl-carrier-protein] synthase II: Saro_1340.
Step 18: 3-Oxododecanoyl-[acp] <=> (3R)-3-Hydroxydodecanoyl-[acyl-carrier protein]. (3R)-3-Hydroxydodecanoyl-[acyl-carrier protein] + NADP+ <=> 3-Oxododecanoyl-[acp] + NADPH + H+ (R04964, EC 1.1.1.100). Catalysed by 3-oxoacyl-[acyl-carrier protein] reductase: Saro_3763, Saro_3807, Saro_1428, Saro_2510, Saro_1564, Saro_3608, Saro_3638, Saro_3776.
Step 19: (3R)-3-Hydroxydodecanoyl-[acyl-carrier protein] <=> trans-Dodec-2-enoyl-[acp]. (3R)-3-Hydroxydodecanoyl-[acyl-carrier protein] <=> trans-Dodec-2-enoyl-[acp] + H2O (R04965, EC 4.2.1.59). Catalysed by 3-hydroxyacyl-[acyl-carrier-protein] dehydratase: Saro_1379.
Step 20: trans-Dodec-2-enoyl-[acp] <=> Dodecanoyl-[acyl-carrier protein]. Dodecanoyl-[acyl-carrier protein] + NAD+ <=> trans-Dodec-2-enoyl-[acp] + NADH + H+ (R04724, EC 1.3.1.9). Catalysed by enoyl-[acyl-carrier protein] reductase I: Saro_0051; enoyl-[acyl-carrier protein] reductase II: Saro_3306. Alternatively: Dodecanoyl-[acyl-carrier protein] + NADP+ <=> trans-Dodec-2-enoyl-[acp] + NADPH + H+ (R04725, EC 1.3.1.10). Catalysed by enoyl-[acyl-carrier protein] reductase I: Saro_0051.
Step 21: Dodecanoyl-[acyl-carrier protein] + Malonyl-[acyl-carrier protein] => 3-Oxotetradecanoyl-[acp]. Dodecanoyl-[acyl-carrier protein] + Malonyl-[acyl-carrier protein] <=> 3-Oxotetradecanoyl-[acp] + CO2 + Acyl-carrier protein (R04726, EC 2.3.1.179). Catalysed by 3-oxoacyl-[acyl-carrier-protein] synthase II: Saro_1340.
Step 22: 3-Oxotetradecanoyl-[acp] <=> (3R)-3-Hydroxytetradecanoyl-[acyl-carrier protein]. (3R)-3-Hydroxytetradecanoyl-[acyl-carrier protein] + NADP+ <=> 3-Oxotetradecanoyl-[acp] + NADPH + H+ (R04566, EC 1.1.1.100). Catalysed by 3-oxoacyl-[acyl-carrier protein] reductase: Saro_3763, Saro_3807, Saro_1428, Saro_2510, Saro_1564, Saro_3608, Saro_3638, Saro_3776.
Step 23: (3R)-3-Hydroxytetradecanoyl-[acyl-carrier protein] <=> trans-Tetradec-2-enoyl-[acp]. (3R)-3-Hydroxytetradecanoyl-[acyl-carrier protein] <=> trans-Tetradec-2-enoyl-[acp] + H2O (R04568, EC 4.2.1.59). Catalysed by 3-hydroxyacyl-[acyl-carrier-protein] dehydratase: Saro_1379.
Step 24: trans-Tetradec-2-enoyl-[acp] <=> Tetradecanoyl-[acp]. Tetradecanoyl-[acp] + NAD+ <=> trans-Tetradec-2-enoyl-[acp] + NADH + H+ (R04966, EC 1.3.1.9). Catalysed by enoyl-[acyl-carrier protein] reductase I: Saro_0051; enoyl-[acyl-carrier protein] reductase II: Saro_3306. Alternatively: Tetradecanoyl-[acp] + NADP+ <=> trans-Tetradec-2-enoyl-[acp] + NADPH + H+ (R04967, EC 1.3.1.10). Catalysed by enoyl-[acyl-carrier protein] reductase I: Saro_0051.
Step 25: Tetradecanoyl-[acp] + Malonyl-[acyl-carrier protein] => 3-Oxohexadecanoyl-[acp]. Tetradecanoyl-[acp] + Malonyl-[acyl-carrier protein] <=> 3-Oxohexadecanoyl-[acp] + CO2 + Acyl-carrier protein (R04968, EC 2.3.1.179). Catalysed by 3-oxoacyl-[acyl-carrier-protein] synthase II: Saro_1340.
Step 26: 3-Oxohexadecanoyl-[acp] <=> (3R)-3-Hydroxypalmitoyl-[acyl-carrier protein]. (3R)-3-Hydroxypalmitoyl-[acyl-carrier protein] + NADP+ <=> 3-Oxohexadecanoyl-[acp] + NADPH + H+ (R04543, EC 1.1.1.100). Catalysed by 3-oxoacyl-[acyl-carrier protein] reductase: Saro_3763, Saro_3807, Saro_1428, Saro_2510, Saro_1564, Saro_3608, Saro_3638, Saro_3776.
Step 27: (3R)-3-Hydroxypalmitoyl-[acyl-carrier protein] <=> trans-Hexadec-2-enoyl-[acp]. (3R)-3-Hydroxypalmitoyl-[acyl-carrier protein] <=> trans-Hexadec-2-enoyl-[acp] + H2O (R04544, EC 4.2.1.59). Catalysed by 3-hydroxyacyl-[acyl-carrier-protein] dehydratase: Saro_1379.
Step 28: trans-Hexadec-2-enoyl-[acp] <=> Hexadecanoyl-[acp]. Hexadecanoyl-[acp] + NAD+ <=> trans-Hexadec-2-enoyl-[acp] + NADH + H+ (R04969, EC 1.3.1.9). Catalysed by enoyl-[acyl-carrier protein] reductase I: Saro_0051; enoyl-[acyl-carrier protein] reductase II: Saro_3306. Alternatively: Hexadecanoyl-[acp] + NADP+ <=> trans-Hexadec-2-enoyl-[acp] + NADPH + H+ (R04970, EC 1.3.1.10). Catalysed by enoyl-[acyl-carrier protein] reductase I: Saro_0051.

Reaction sequence 2 (genes listed for only part of it)
Step 1: Acetyl-CoA <=> Malonyl-CoA. ATP + Acetyl-CoA + HCO3- <=> ADP + Orthophosphate + Malonyl-CoA (R00742, EC 6.4.1.2). Catalysed by acetyl-CoA carboxylase, biotin carboxylase subunit: Saro_2079, Saro_1860; acetyl-CoA carboxylase carboxyl transferase subunit alpha: Saro_1903; acetyl-CoA carboxylase carboxyl transferase subunit beta: Saro_1300; acetyl-CoA carboxylase biotin carboxyl carrier protein: Saro_2078, Saro_1861.
Step 2: Malonyl-CoA => Malonyl-[acyl-carrier protein]. Malonyl-CoA + Acyl-carrier protein <=> CoA + Malonyl-[acyl-carrier protein] (R01626, EC 2.3.1.39). Catalysed by [acyl-carrier-protein] S-malonyltransferase: Saro_1427, Saro_1046.
Step 3: From the substrate of step 1: Acetyl-CoA => Acetyl-[acyl-carrier protein]. Reaction R01624. No gene is listed for this step.
Step 4: Acetyl-[acyl-carrier protein] + Malonyl-[acyl-carrier protein] => Acetoacetyl-[acp]. Reaction R04355 (Saro_1340), as in step 1 of reaction sequence 1.
- Alternative to steps 3-4: Acetyl-CoA + Malonyl-[acyl-carrier protein] => Acetoacetyl-[acp]. Acetyl-CoA + Malonyl-[acyl-carrier protein] <=> Acetoacetyl-[acp] + CoA + CO2 (R10707, EC 2.3.1.180). Catalysed by 3-oxoacyl-[acyl-carrier-protein] synthase III: Saro_2366.

Further reactions
- Hexadecanoic acid => Palmitoyl-CoA. ATP + Hexadecanoic acid + CoA <=> AMP + Palmitoyl-CoA + Diphosphate (R01280, EC 6.2.1.3). Catalysed by long-chain-fatty-acid---CoA ligase: Saro_0191.
- Acyl-[acyl-carrier protein] + Malonyl-[acyl-carrier protein] => 3-Oxoacyl-[acyl-carrier protein]. Acyl-[acyl-carrier protein] + Malonyl-[acyl-carrier protein] <=> 3-Oxoacyl-[acyl-carrier protein] + CO2 + Acyl-carrier protein (R02768, EC 2.3.1.179). Catalysed by 3-oxoacyl-[acyl-carrier-protein] synthase II: Saro_1340.
- 3-Oxoacyl-[acyl-carrier protein] <=> (3R)-3-Hydroxyacyl-[acyl-carrier protein]. (3R)-3-Hydroxyacyl-[acyl-carrier protein] + NADP+ <=> 3-Oxoacyl-[acyl-carrier protein] + NADPH + H+ (R02767, EC 1.1.1.100). Catalysed by 3-oxoacyl-[acyl-carrier protein] reductase: Saro_3763, Saro_3807, Saro_1428, Saro_2510, Saro_1564, Saro_3608, Saro_3638, Saro_3776.
- (3R)-3-Hydroxyacyl-[acyl-carrier protein] <=> trans-2,3-Dehydroacyl-[acyl-carrier protein]. (3R)-3-Hydroxyacyl-[acyl-carrier protein] <=> trans-2,3-Dehydroacyl-[acyl-carrier protein] + H2O (R10208, EC 4.2.1.59). Catalysed by 3-hydroxyacyl-[acyl-carrier-protein] dehydratase: Saro_1379.
- trans-2,3-Dehydroacyl-[acyl-carrier protein] <=> Acyl-[acyl-carrier protein]. Acyl-[acyl-carrier protein] + NAD+ <=> trans-2,3-Dehydroacyl-[acyl-carrier protein] + NADH + H+ (R01403, EC 1.3.1.9). Catalysed by enoyl-[acyl-carrier protein] reductase I: Saro_0051; enoyl-[acyl-carrier protein] reductase II: Saro_3306.
- trans-2,3-Dehydroacyl-[acyl-carrier protein] <=> Acyl-[acyl-carrier protein]. Acyl-[acyl-carrier protein] + NADP+ <=> trans-2,3-Dehydroacyl-[acyl-carrier protein] + NADPH + H+ (R01404, EC 1.3.1.10). Catalysed by enoyl-[acyl-carrier protein] reductase I: Saro_0051.
- Hexadecanoyl-[acp] + Malonyl-[acyl-carrier protein] => 3-Oxostearoyl-[acp]. Hexadecanoyl-[acp] + Malonyl-[acyl-carrier protein] <=> 3-Oxostearoyl-[acp] + Acyl-carrier protein + CO2 (R07762, EC 2.3.1.179). Catalysed by 3-oxoacyl-[acyl-carrier-protein] synthase II: Saro_1340.
- 3-Oxostearoyl-[acp] <=> (3R)-3-Hydroxyoctadecanoyl-[acyl-carrier protein]. 3-Oxostearoyl-[acp] + NADPH + H+ <=> (3R)-3-Hydroxyoctadecanoyl-[acyl-carrier protein] + NADP+ (R07763, EC 1.1.1.100). Catalysed by 3-oxoacyl-[acyl-carrier protein] reductase: Saro_3763, Saro_3807, Saro_1428, Saro_2510, Saro_1564, Saro_3608, Saro_3638, Saro_3776.
- (3R)-3-Hydroxyoctadecanoyl-[acyl-carrier protein] <=> (2E)-Octadecenoyl-[acp]. (3R)-3-Hydroxyoctadecanoyl-[acyl-carrier protein] <=> (2E)-Octadecenoyl-[acp] + H2O (R07764, EC 2.3.1.-, 4.2.1.-). Catalysed by 3-hydroxyacyl-[acyl-carrier-protein] dehydratase: Saro_1379.
- (2E)-Octadecenoyl-[acp] <=> Octadecanoyl-[acyl-carrier protein]. (2E)-Octadecenoyl-[acp] + NADH + H+ <=> Octadecanoyl-[acyl-carrier protein] + NAD+ (R07765, EC 1.3.1.9). Catalysed by enoyl-[acyl-carrier protein] reductase I: Saro_0051; enoyl-[acyl-carrier protein] reductase II: Saro_3306.
- Long-chain fatty acid => Long-chain acyl-CoA. ATP + Long-chain fatty acid + CoA <=> AMP + Diphosphate + Long-chain acyl-CoA (R00390, EC 6.2.1.3). Catalysed by long-chain-fatty-acid---CoA ligase: Saro_0191.

Other genes on the map
- Saro_1339: acyl carrier protein [K02078]
- Saro_3110: hypothetical protein [K02078]
- Saro_2340: conserved hypothetical protein [K02078]

This pathway is Fatty acid biosynthesis - Novosphingobium aromaticivorans.
KEGG pathway nar00061
Class: Metabolism > Lipid metabolism

Modules complete in this genome
- beta-Oxidation, acyl-CoA synthesis (M00086)
- Fatty acid biosynthesis, initiation (M00082)
- Fatty acid biosynthesis, elongation (M00083)
